Protein modification > lipidation > glycophosphatidylinositol (GPI) anchor addition > GPI pre-assembly > mannosyltransferase-III (PIG-B)
Avicennia marina, MapMan bin assignment (PLAZA 5.0)

Identifier: 18.3.4.1.5
Parent bin: Protein modification > lipidation > glycophosphatidylinositol (GPI) anchor addition > GPI pre-assembly

Genes assigned to this bin (1):
- MSTRG.26243
